Glyoxylate cycle in Photobacterium marinum

Class: Carbohydrate metabolism. Proteins placed by automatic annotation (unreviewed entries).

Sub-pathway: (S)-malate from isocitrate
Step 2 of 2: malate synthase (EC 2.3.3.9). Genes: C942_01851 (L8JCQ0)
  glyoxylate + acetyl-CoA + H2O = (S)-malate + CoA + H(+) [RHEA:18181]
